Organism: Cellulomonas uda. Proteins placed by automatic annotation (unreviewed entries).

Member: glycerol-3-phosphate dehydrogenase [NAD(P)(+)] (EC 1.1.1.94); glycerol-3-phosphate dehydrogenase (NAD(+)) (EC 1.1.1.8). Genes: gpsA (CUD01_02040, A0A4Y3KAB4)
  sn-glycerol 3-phosphate + NAD(+) = dihydroxyacetone phosphate + NADH + H(+) [RHEA:11092]
  sn-glycerol 3-phosphate + NADP(+) = dihydroxyacetone phosphate + NADPH + H(+) [RHEA:11096]

Pathway: glycerophospholipid metabolism (membrane lipid metabolism) in Cellulomonas uda.
